UDP-N-acetyl-alpha-D-glucosamine biosynthesis in Notoacmeibacter marinus

Class: Nucleotide-sugar biosynthesis. Proteins placed by automatic annotation (unreviewed entries).

Sub-pathway: UDP-N-acetyl-alpha-D-glucosamine from N-acetyl-alpha-D-glucosamine 1-phosphate
Step 1 of 1: UDP-N-acetylglucosamine diphosphorylase (EC 2.7.7.23); glucosamine-1-phosphate N-acetyltransferase (EC 2.3.1.157). Genes: glmU (B7H23_12870, A0A231UT98)
  N-acetyl-alpha-D-glucosamine 1-phosphate + UTP + H(+) = UDP-N-acetyl-alpha-D-glucosamine + diphosphate [RHEA:13509]
  alpha-D-glucosamine 1-phosphate + acetyl-CoA = N-acetyl-alpha-D-glucosamine 1-phosphate + CoA + H(+) [RHEA:13725]
